Photosynthesis > photophosphorylation > photosystem I > PS-I complex > apoprotein component PsaA
Sequoiadendron giganteum, MapMan bin assignment (PLAZA 5.0)

Identifier: 1.1.4.2.1
Parent bin: Photosynthesis > photophosphorylation > photosystem I > PS-I complex

Genes assigned to this bin (4):
SEGI_38893, SEGI_28765, SEGI_31774, SEGI_10622
